Tyrosine metabolism - Hydrocarboniclastica marina
KEGG pathway hmi00350
Organism: Hydrocarboniclastica marina (Prokaryotes > Bacteria > other Gammaproteobacteria > Hydrocarboniclastica)
The steps and any description are KEGG's general ones. This genome's genes are matched to them by orthology.
Class: Metabolism > Amino acid metabolism

[Reactions]
- L-Tyrosine <=> 3-(4-Hydroxyphenyl)pyruvate. L-Tyrosine + 2-Oxoglutarate <=> 3-(4-Hydroxyphenyl)pyruvate + L-Glutamate (R00734, EC 2.6.1.1, 2.6.1.9). Catalysed by aspartate aminotransferase: soil367_07335; histidinol-phosphate aminotransferase: soil367_07270, soil367_11790.
- Tyramine => 4-Hydroxyphenylacetaldehyde. Tyramine + H2O + Oxygen <=> 4-Hydroxyphenylacetaldehyde + Ammonia + Hydrogen peroxide (R02382, EC 1.4.3.4). Catalysed by monoamine oxidase: soil367_02225.
- Succinate semialdehyde => Succinate. Succinate semialdehyde + NAD+ + H2O <=> Succinate + NADH + H+ (R00713, EC 1.2.1.16). Catalysed by succinate-semialdehyde dehydrogenase / glutarate-semialdehyde dehydrogenase: soil367_14755, soil367_17825.
- Succinate semialdehyde => Succinate. Succinate semialdehyde + NADP+ + H2O <=> Succinate + NADPH + H+ (R00714, EC 1.2.1.16, 1.2.1.79). Catalysed by succinate-semialdehyde dehydrogenase / glutarate-semialdehyde dehydrogenase: soil367_14755, soil367_17825.
- Dopamine => 3,4-Dihydroxyphenylacetaldehyde. Dopamine + H2O + Oxygen <=> 3,4-Dihydroxyphenylacetaldehyde + Ammonia + Hydrogen peroxide (R04300, EC 1.4.3.4). Catalysed by monoamine oxidase: soil367_02225.
- 3-Methoxytyramine => 3-Methoxy-4-hydroxyphenylacetaldehyde. 3-Methoxytyramine + H2O + Oxygen <=> 3-Methoxy-4-hydroxyphenylacetaldehyde + Hydrogen peroxide + Ammonia (R04890, EC 1.4.3.4). Catalysed by monoamine oxidase: soil367_02225.
- L-Noradrenaline => 3,4-Dihydroxymandelaldehyde. L-Noradrenaline + H2O + Oxygen <=> 3,4-Dihydroxymandelaldehyde + Ammonia + Hydrogen peroxide (R02532, EC 1.4.3.4). Catalysed by monoamine oxidase: soil367_02225.
- L-Normetanephrine => 3-Methoxy-4-hydroxyphenylglycolaldehyde. L-Normetanephrine + H2O + Oxygen <=> 3-Methoxy-4-hydroxyphenylglycolaldehyde + Ammonia + Hydrogen peroxide (R04893, EC 1.4.3.4). Catalysed by monoamine oxidase: soil367_02225.
- L-Adrenaline => 3,4-Dihydroxymandelaldehyde. L-Adrenaline + H2O + Oxygen <=> 3,4-Dihydroxymandelaldehyde + Methylamine + Hydrogen peroxide (R02919, EC 1.4.3.4). Catalysed by monoamine oxidase: soil367_02225.
- L-Metanephrine => 3-Methoxy-4-hydroxyphenylglycolaldehyde. L-Metanephrine + H2O + Oxygen <=> 3-Methoxy-4-hydroxyphenylglycolaldehyde + Hydrogen peroxide + Methylamine (R04894, EC 1.4.3.4). Catalysed by monoamine oxidase: soil367_02225.
- 3,4-Dihydroxyphenylethyleneglycol <=> 3,4-Dihydroxymandelaldehyde. 3,4-Dihydroxyphenylethyleneglycol + NAD+ <=> 3,4-Dihydroxymandelaldehyde + NADH + H+ (R04880, EC 1.1.1.1). Catalysed by S-(hydroxymethyl)glutathione dehydrogenase / alcohol dehydrogenase: soil367_17810.
